CDP-diacylglycerol biosynthesis in Pulveribacter suum

Class: Phospholipid metabolism. Proteins placed by automatic annotation (unreviewed entries).

Sub-pathway: CDP-diacylglycerol from sn-glycerol 3-phosphate
Step 3 of 3: phosphatidate cytidylyltransferase (EC 2.7.7.41). Genes: C7H73_09915 (A0A2P1NLK5)
  a 1,2-diacyl-sn-glycero-3-phosphate + CTP + H(+) = a CDP-1,2-diacyl-sn-glycerol + diphosphate [RHEA:16229]
